MapMan bin: Vesicle trafficking > post-Golgi trafficking > vesicle tethering > GARP/EARP complexes > EARP-specific component Syndetin-like
Species: Petunia axillaris
Database: MapMan bin assignment (PLAZA 5.0)
Identifier: 22.3.4.8.5
Parent bin: Vesicle trafficking > post-Golgi trafficking > vesicle tethering > GARP/EARP complexes

Genes assigned to this bin (2):
- Peaxi162Scf00150g00916
- Peaxi162Scf00150g00917
